Serine biosynthesis in Athalassotoga saccharophila NAS-01

Genome GCF_009936215.1 (Thermotogota); 2 of 4 orthologous groups present.

- SerA, Phosphoglycerate dehydrogenase (COG0111; EC 1.1.1.95): ATHSA_RS01595 (WP_161847443.1, 323 aa), ATHSA_RS08520 (WP_161848676.1, 305 aa)
- GlyA, Glycine/serine hydroxymethyltransferase (COG0112; EC 2.1.2.1): ATHSA_RS06195 (WP_161848957.1, 414 aa)
Not found in this genome: SerC (COG1932), SerB (COG0560)
